Organism: Garciella nitratireducens DSM 15102. Proteins placed by automatic annotation (unreviewed entries).

Sub-pathway: L-homoserine from L-aspartate
Step 1 of 3: aspartate kinase (EC 2.7.2.4). Genes: SAMN02745973_00155 (A0A1T4JVY7), SAMN02745973_00836 (A0A1T4L4S0), SAMN02745973_01000 (A0A1T4LJE6)
  L-aspartate + ATP = 4-phospho-L-aspartate + ADP [RHEA:23776]
Step 2 of 3: aspartate-semialdehyde dehydrogenase (EC 1.2.1.11). Genes: asd (SAMN02745973_00996, A0A1T4LJ58)
  L-aspartate 4-semialdehyde + phosphate + NADP(+) = 4-phospho-L-aspartate + NADPH + H(+) [RHEA:24284]
Step 3 of 3: homoserine dehydrogenase (EC 1.1.1.3). Genes: SAMN02745973_00837 (A0A1T4L4S6), SAMN02745973_01228 (A0A1T4M7G2)
  L-homoserine + NADP(+) = L-aspartate 4-semialdehyde + NADPH + H(+) [RHEA:15761]

Sub-pathway: L-methionine from L-homocysteine (MetH route)
Step 1 of 1: methionine synthase (EC 2.1.1.13). Genes: SAMN02745973_01231 (A0A1T4M8K6)
  (6S)-5-methyl-5,6,7,8-tetrahydrofolate + L-homocysteine = (6S)-5,6,7,8-tetrahydrofolate + L-methionine [RHEA:11172]

Sub-pathway: O-acetyl-L-homoserine from L-homoserine
Step 1 of 1: homoserine O-acetyltransferase (EC 2.3.1.31). Genes: metAA (SAMN02745973_00993, A0A1T4LJ07)
  L-homoserine + acetyl-CoA = O-acetyl-L-homoserine + CoA [RHEA:13701]

Pathway: L-methionine biosynthesis via de novo pathway (amino-acid biosynthesis) in Garciella nitratireducens DSM 15102.
